Organism: Solanum tuberosum
Source: MapMan bin assignment (Mercator4 v7, UniTato)

Genes assigned to this bin (1):
- Soltu.DM.07G019680

MapMan bin: Coenzyme metabolism > FMN/FAD biosynthesis > riboflavin synthase *(RibC)
Identifier: 7.10.8
Parent bin: Coenzyme metabolism > FMN/FAD biosynthesis
